Proline degradation in cyanobacterium endosymbiont of Rhopalodia gibberula

Genome GCF_003574135.1 (Cyanobacteriota); 1 of 2 orthologous groups present.

- AdhE, Succinate-semialdehyde dehydrogenase (COG1012; EC 1.2.1.16): RGRSB_RS00570 (WP_119259371.1, 541 aa), RGRSB_RS01080 (WP_119259461.1, 455 aa)
Not found in this genome: PutA (COG0506)
